Chromatin organisation > DNA methylation > RNA-directed DNA methylation (RdDM) pathway > endoribonuclease (DCL3)
Lupinus albus, MapMan bin assignment (PLAZA 5.0)

Identifier: 12.5.1.8
Parent bin: Chromatin organisation > DNA methylation > RNA-directed DNA methylation (RdDM) pathway

Genes assigned to this bin (1):
- Lalb_Chr23g0268041
